Mevalonate arm of cholesterol biosynthesis pathway
Danio rerio pathway, WikiPathways WP4190
This pathway was inferred from Homo sapiens pathway WP4190.gpml (WP4190_r142336) with a 100.0% conversion rate.
Classified as: cell; cholesterol biosynthetic pathway; mitochondria transport pathway; altered cholesterol biosynthetic pathway; obsolete metabolising cell; isoprenoid biosynthetic pathway

This pathway describes the mevalonate arm of the cholesterol biosynthesis pathway within different cellular regions.
This pathway is also known as the isoprenoid pathway or HMG-CoA reductase pathway, and is an essential metabolic pathway present in eukaryotes, archaea, and some bacteria. This pathway produces two five-carbon building blocks (isopentenyl pyrophosphate (IPP) and dimethylallyl pyrophosphate (DMAPP)), which are the precursors for various isoprenoids, a compound class containing cholesterol, vitamin K, coenzyme Q10, and all steroid hormones.

View more details on which drugs are related to these reactions at WP4189. View the broader scope of cholesterol metabolism at WP430.

Interactions (the order is not curated; it follows the arrows of the diagram):
1. Acetyl-CoA -> [Mitochondrial beta-oxidation of fatty acids]
2. Acetyl-CoA => acetoacetyl-CoA (catalysed by acat1; Rhea 21037)
3. Acetyl-CoA => 3-hydroxy-3-methylglutaryl-CoA (Rhea 10190; TESTCASE: Annotated with Rhea ID in opposite direction; should be RHEA:10189)
4. Acetyl-CoA is linked to Acetyl-CoA
5. acetoacetyl-CoA => 3-hydroxy-3-methylglutaryl-CoA (Rhea 10189)
6. 3-hydroxy-3-methylglutaryl-CoA => Acetyl-CoA + acetoacetate (catalysed by hmgcl; Rhea 24405)
7. Acetyl-CoA => acetoacetyl-CoA (catalysed by acat2; Rhea 21037; TESTCASE: side metabolite not connected to conversion interaction (compared to ACAT1 interaction))
8. Acetyl-CoA => 3-hydroxy-3-methylglutaryl-CoA (catalysed by hmgcs1)
9. acetoacetyl-CoA => 3-hydroxy-3-methylglutaryl-CoA (catalysed by hmgcs1)
10. 3-hydroxy-3-methylglutaryl-CoA => mevalonate (catalysed by hmgcrb; Rhea 15991; PMID 23898905)
11. Acetyl-CoA => acetoacetyl-CoA + HS-CoA (catalysed by acat1; Rhea 21037; PMID 23898905)
12. acetoacetyl-CoA + Acetyl-CoA => 3-hydroxy-3-methylglutaryl-CoA (catalysed by hmgcs1; Rhea 10189; PMID 23898905)
13. 3-hydroxy-3-methylglutaryl-CoA + NAD(P)H => mevaldyl-CoA + NAD(P)+ (catalysed by hmgcrb; PMID 28910500, 23898905)
14. mevaldyl-CoA => 3-hydroxy-3-methylglutaryl-CoA + H⁺ (PMID 28910500, 23898905)
15. mevaldyl-CoA => mevaldyl + HS-CoA + H⁺ (catalysed by hmgcrb; PMID 23898905)
16. mevaldyl-CoA => mevalonate (catalysed by hmgcrb; PMID 28910500)
17. mevaldyl => mevaldyl-CoA (PMID 23898905)
18. mevaldyl + NAD(P)H => mevalonate + NAD(P)+ (catalysed by hmgcrb; PMID 23898905)
19. mevalonate => mevaldyl + H⁺ (PMID 23898905)
20. mevalonate is linked to mevalonate
21. mevalonate => mevalonate-P (catalysed by mvk; Rhea 17066; PMID 23898905)
22. mevalonate-P => mevalonate-PP (catalysed by pmvk; Rhea 16342; PMID 23898905)
23. mevalonate-PP => isopenthyl-PP (catalysed by mvda; Rhea 23733; PMID 23898905)
24. isopenthyl-PP => dimethylallyl-PP (catalysed by idi1; Rhea 23285)
25. isopenthyl-PP => geranyl-PP (catalysed by fdps, ggps1; Rhea 22409; TESTCASE: Substrate 1 out of two, which is needed for conversion, directly connected to product.)
26. dimethylallyl-PP => geranyl-PP (catalysed by ggps1, fdps; Rhea 22409; TESTCASE: Substrate 2 out of two, which is needed for conversion, directly connected to product.)
27. geranyl-PP + isopenthyl-PP => famesyl-PP (catalysed by ggps1, fdps; Rhea 19362; TESTCASE: Substrate 1 out of two, which is needed for conversion, connected directly to product, includes anchor to connect substrate 2-> product.)
28. famesyl-PP is linked to famesyl-PP
29. famesyl-PP + isopenthyl-PP => geranylgeranyl-PP (catalysed by ggps1; Rhea 17654)
30. famesyl-PP -> [protein prenylation]
31. famesyl-PP => presqualene-PP (catalysed by fdft1; Rhea 22673)
32. presqualene-PP + NAD(P)H => squalene + NAD(P)+ (catalysed by fdft1; Rhea 22233)
33. presqualene-PP + NADH => squalene + NAD+ (catalysed by fdft1)
34. squalene -> [cholesterol synthesis]
35. geranylgeranyl-PP -> [protein prenylation]

Genes and proteins (12): fdft1, acat1, hmgcl, hmgcs1, idi1, mvk, fdps, pmvk, mvda, ggps1, acat2, hmgcrb

Metabolites: dimethylallyl-PP, NAD(P)H, acetoacetate, HS-CoA, Acetyl-CoA, NADH, 3-hydroxy-3-methylglutaryl-CoA, acetoacetyl-CoA, mevaldyl-CoA, mevalonate, mevalonate-P, mevalonate-PP, isopenthyl-PP, geranyl-PP, famesyl-PP, geranylgeranyl-PP, presqualene-PP, squalene, mevaldyl, NAD(P)+, H⁺, NAD+

Linked pathways: Mitochondrial beta-oxidation of fatty acids; cholesterol synthesis; protein prenylation
Diagram labels: Mitochondria; Cytosol; Legend; Metabolite; Protein; Pathway; Transport; Conversion; Peroxisome; Stimulation; Catalysis; Endoplasmic reticulum
Notes on components:
- dimethylallyl-PP: AKA Dimethylallyl diphosphate
- HS-CoA: Added due to information present in Rhea
- idi1: TESTCASE: Protein 1 of two individual proteins carrying out the same conversion; same Rhea, diff. kinetic values.
- 3-hydroxy-3-methylglutaryl-CoA: Annotated with (3S) ID
- acetoacetyl-CoA: TESTCASE: Annotated with ID missing charge; according to Rhea should be CHEBI:57286
- mevaldyl-CoA: Annotated through ChemSpider API [https://www.chemspider.com/InChI.asmx], starting from SMILES: C[C@](O)(CC([O-])=O)CC(O)SCCNC(=O)CCNC(=O)[C@H](O)C(C)(C)COP([O-])(=O)OP([O-])(=O)OC[C@H]1O[C@H]([C@H](O)[C@@H]1OP([O-])([O-])=O)n1cnc2c(N)ncnc12 ; converted to InCHI and then to InCHIKey
- mevaldyl-CoA: "hemithioacetal, most likely the prominent reaction intermediate" [PMID:23898905]
- mevalonate: Annotated with (R)-mevalonate ID
- mevalonate-P: AKA (R)-5-phosphomevalonate
- mevalonate-PP: AKA (R)-5-diphosphomevalonate
- squalene: TESTCASE: correct mapping from Wikidata to ChEBI-ID (based on Rhea)
- idi1: TESTCASE: Protein 2 of two individual proteins carrying out the same conversion; same Rhea, diff. kinetic values.
- hmgcrb: Note: 1.1.1.88 is EC class relevant for bacteria, with corresponding Rhea:14833. This Protein has been annotated with the mammalian EC class 1.1.1.34, corresponding Rhea:15989.
- mevaldyl: Annotated through ChemSpider API [https://www.chemspider.com/InChI.asmx], starting from SMILES: C[C@@](O)(CC=O)CC([O-])=O ; converted to InCHI and then to InCHIKey
- mevaldyl: "aldehyde intermediate, which has never been detected experimentally" [PMID:23898905]
References:
- Mazein A et al. (2013) A comprehensive machine-readable view of the mammalian cholesterol biosynthesis pathway. Biochem Pharmacol. PMID 23583456
- Benson HE et al. (2017) Is systems pharmacology ready to impact upon therapy development? A study on the cholesterol biosynthesis pathway. Br J Pharmacol. PMID 28910500
- Haines BE et al. (2013) The increasingly complex mechanism of HMG-CoA reductase. Acc Chem Res. PMID 23898905